Organism: Marinobacterium lacunae. Proteins placed by automatic annotation (unreviewed entries).

Sub-pathway: 2-amino-4-hydroxy-6-hydroxymethyl-7,8-dihydropteridine diphosphate from 7,8-dihydroneopterin triphosphate
Step 3 of 4: dihydroneopterin aldolase (EC 4.1.2.25); 7,8-dihydroneopterin epimerase (EC 5.1.99.8). Genes: ADIMK_1449 (A0A081G098)
  7,8-dihydroneopterin = 6-hydroxymethyl-7,8-dihydropterin + glycolaldehyde [RHEA:10540]
  7,8-dihydroneopterin = 7,8-dihydromonapterin [RHEA:45328]

Sub-pathway: 7,8-dihydrofolate from 2-amino-4-hydroxy-6-hydroxymethyl-7,8-dihydropteridine diphosphate and 4-aminobenzoate
Step 1 of 2: dihydropteroate synthase (EC 2.5.1.15). Genes: ADIMK_0621 (A0A081G2B4)
  (7,8-dihydropterin-6-yl)methyl diphosphate + 4-aminobenzoate = 7,8-dihydropteroate + diphosphate [RHEA:19949]
Step 2 of 2: tetrahydrofolate synthase (EC 6.3.2.17); dihydrofolate synthase (EC 6.3.2.12). Genes: ADIMK_1958 (A0A081FZ76)
  (6S)-5,6,7,8-tetrahydrofolyl-(gamma-L-Glu)(n) + L-glutamate + ATP = (6S)-5,6,7,8-tetrahydrofolyl-(gamma-L-Glu)(n+1) + ADP + phosphate + H(+) [RHEA:10580]
  7,8-dihydropteroate + L-glutamate + ATP = 7,8-dihydrofolate + ADP + phosphate + H(+) [RHEA:23584]
  (6R)-5,10-methylenetetrahydrofolyl-(gamma-L-Glu)(n) + L-glutamate + ATP = (6R)-5,10-methylenetetrahydrofolyl-(gamma-L-Glu)(n+1) + ADP + phosphate + H(+) [RHEA:51912]
  10-formyltetrahydrofolyl-(gamma-L-Glu)(n) + L-glutamate + ATP = 10-formyltetrahydrofolyl-(gamma-L-Glu)(n+1) + ADP + phosphate + H(+) [RHEA:51904]

Sub-pathway: 5,6,7,8-tetrahydrofolate from 7,8-dihydrofolate
Step 1 of 1: dihydrofolate reductase (EC 1.5.1.3). Genes: ADIMK_2221 (A0A081FY37)
  (6S)-5,6,7,8-tetrahydrofolate + NADP(+) = 7,8-dihydrofolate + NADPH + H(+) [RHEA:15009]

Not placed at a step:
Other members. Genes: ADIMK_1448 (A0A081G097), ADIMK_0603 (A0A081G296)

Pathway: tetrahydrofolate biosynthesis (cofactor biosynthesis) in Marinobacterium lacunae.
